Organism: Leucobacter viscericola. Proteins placed by automatic annotation (unreviewed entries).

Sub-pathway: glycine from L-serine
Step 1 of 1: glycine hydroxymethyltransferase (EC 2.1.2.1). Genes: glyA (G7068_12295, A0A6G7XHP1)
  (6R)-5,10-methylene-5,6,7,8-tetrahydrofolate + glycine + H2O = (6S)-5,6,7,8-tetrahydrofolate + L-serine [RHEA:15481]

Pathway: glycine biosynthesis (amino-acid biosynthesis) in Leucobacter viscericola.
